A KEGG organism pathway
Organism: Oncorhynchus keta (chum salmon) (Eukaryotes > Animals > Fishes > other Teleostei)
The steps and any description are KEGG's general ones. This genome's genes are matched to them by orthology.

Reactions:
* Phosphatidylcholine => Linoleate. Phosphatidylcholine + H2O <=> 1-Acyl-sn-glycero-3-phosphocholine + Linoleate (R07064, EC 3.1.1.4). Catalysed by secretory phospholipase A2: 118364923, 118365331, 118365332, 118365507, pla2g3 (118376430), pla2g12b (118379605), 118380027, 118380392, 118389240, pla2g1b (118393124), 118393126, 118393221, proca1 (118397441), 127928837; phospholipase B1, membrane-associated: 118387146, 118398471, si:dkey-177p2.18 (118398522); cytosolic phospholipase A2: 118358888, 118368882, 118368884, 118369656, pla2g4ab (118386613), 118394538, 118400532; calcium-independent phospholipase A2: pla2g6 (127929694); HRAS-like suppressor 3: 118363257, 118381328, 118381386, 118384054, 118385098.
* Linoleate => 9(10)-EpOME. Linoleate + Oxygen + NADPH + H+ <=> 9(10)-EpOME + NADP+ + H2O (R07055, EC 1.14.14.1). Catalysed by cytochrome P450 family 2 subfamily J: 118358831; cytochrome P450 family 3 subfamily A: 118359571, 118381063, 118381482, 127922813, 127926754.
* Linoleate => 12(13)-EpOME. Linoleate + Oxygen + NADPH + H+ <=> 12(13)-EpOME + NADP+ + H2O (R07056, EC 1.14.14.1). Catalysed by cytochrome P450 family 2 subfamily J: 118358831; cytochrome P450 family 3 subfamily A: 118359571, 118381063, 118381482, 127922813, 127926754.

Compounds on the reference map, across all species:
Phosphatidylcholine; Arachidonate; Linoleate; Dihomo-gamma-linolenate; Rumenic acid; (9Z,11E)-(13S)-13-Hydroperoxyoctadeca-9,11-dienoic acid; (6Z,9Z,12Z)-Octadecatrienoic acid; Crepenynate; (9Z,12Z)-(11S)-11-Hydroperoxyoctadeca-9,12-dienoic acid; (7S,8S)-DiHODE; 13(S)-HODE; 13-OxoODE; 9-OxoODE; 9(S)-HODE; 9(10)-EpOME; 12(13)-EpOME; 9(S)-HPODE; 9,10-DHOME; 12,13-DHOME; 8(R)-HPODE; 12,13-Epoxy-9-hydroxy-10-octadecenoate; 9,12,13-TriHOME; 9,10-Epoxy-13-hydroxy-11-octadecenoate; 9,10,13-TriHOME; 9,10-12,13-Diepoxyoctadecanoate; 9,10-Dihydroxy-12,13-epoxyoctadecanoate; (8E,10R,12Z)-10-Hydroperoxy-8,12-octadecadienoate; 5S,8R-DiHODE; (9Z,11E)-12-[(1E)-Hex-1-en-1-yloxy]dodeca-9,11-dienoic acid

The pathway described above: Linoleic acid metabolism - Oncorhynchus keta (chum salmon)
KEGG pathway oke00591
Class: Metabolism > Lipid metabolism

Related pathways:
* Arachidonic acid metabolism
